A KEGG organism pathway
Organism: Camelus dromedarius (Arabian camel) (Eukaryotes > Animals > Mammals > Artiodactyla)
Genes are placed on KEGG's reference pathway by orthology. The organism may not use every step.

[Genes]
* CDK7 (105084765): cyclin-dependent kinase 7 isoform X1 [K02202; EC 2.7.11.22, 2.7.11.23]
* TBPL2 (105091446): TATA box-binding protein-like protein 2 [K03120]
* TBP (105093873): TATA-box-binding protein [K03120]
* TBPL1 (105096361): TATA box-binding protein-like protein 1 isoform X2 [K03120]
* GTF2I (105089686): general transcription factor II-I isoform X1 [K03121]
* GTF2A1 (105086049): transcription initiation factor IIA subunit 1 [K03122]
* GTF2A2 (105088974): transcription initiation factor IIA subunit 2 [K03123]
* GTF2B (105084524): transcription initiation factor IIB [K03124]
* TAF1 (105087988): transcription initiation factor TFIID subunit 1 isoform X3 [K03125; EC 2.3.1.48, 2.7.11.1]
* TAF12 (105090385): transcription initiation factor TFIID subunit 12 isoform X1 [K03126]
* TAF13 (105085631): transcription initiation factor TFIID subunit 13 [K03127]
* TAF2 (105096141): transcription initiation factor TFIID subunit 2 isoform X2 [K03128]
* TAF4B (105086606): transcription initiation factor TFIID subunit 4B [K03129]
* TAF4 (105095693): transcription initiation factor TFIID subunit 4 [K03129]
* TAF5 (105095030): transcription initiation factor TFIID subunit 5 [K03130]
* TAF5L (105097350): TAF5-like RNA polymerase II p300/CBP-associated factor-associated factor 65 kDa subunit 5L isoform X1 [K03130]
* TAF6L (105091506): TAF6-like RNA polymerase II p300/CBP-associated factor-associated factor 65 kDa subunit 6L isoform X1 [K03131]
* TAF6 (105104802): transcription initiation factor TFIID subunit 6 isoform X1 [K03131]
* TAF7L (105085490): transcription initiation factor TFIID subunit 7-like isoform X1 [K03132]
* TAF7 (105098083): transcription initiation factor TFIID subunit 7 [K03132]
* TAF9B (105095570): transcription initiation factor TFIID subunit 9B isoform X1 [K03133]
* TAF10 (105097908): LOW QUALITY PROTEIN: transcription initiation factor TFIID subunit 10 [K03134]
* TAF11 (105101357): transcription initiation factor TFIID subunit 11 [K03135]
* GTF2E1 (105090344): general transcription factor IIE subunit 1 [K03136]
* GTF2E2 (105095798): transcription initiation factor IIE subunit beta isoform X1 [K03137]
* GTF2F1 (105091773): LOW QUALITY PROTEIN: general transcription factor IIF subunit 1 [K03138]
* GTF2F2 (105089756): general transcription factor IIF subunit 2 [K03139; EC 5.6.2.-]
* GTF2H1 (105095328): general transcription factor IIH subunit 1 [K03141]
* 105084772: general transcription factor IIH subunit 2 [K03142]
* GTF2H3 (105094332): general transcription factor IIH subunit 3 isoform X1 [K03143]
* GTF2H4 (105087489): general transcription factor IIH subunit 4 isoform X1 [K03144]
* CCNH (105099633): cyclin-H isoform X1 [K06634]
* MNAT1 (105086218): CDK-activating kinase assembly factor MAT1 [K10842]
* ERCC3 (105084486): general transcription and DNA repair factor IIH helicase subunit XPB [K10843; EC 5.6.2.4]
* ERCC2 (105095454): general transcription and DNA repair factor IIH helicase subunit XPD isoform X1 [K10844; EC 5.6.2.3]
* TAF9 (105084767): transcription initiation factor TFIID subunit 9 [K14535]
* TAF8 (105086757): transcription initiation factor TFIID subunit 8 isoform X1 [K14649]
* TAF3 (105091367): LOW QUALITY PROTEIN: transcription initiation factor TFIID subunit 3 [K14650]
* TAF15 (105097871): TATA-binding protein-associated factor 2N isoform X1 [K14651]

The pathway described above: Basal transcription factors - Camelus dromedarius (Arabian camel)
KEGG pathway cdk03022
Class: Genetic Information Processing > Transcription
